Organism: Mucor circinelloides 1006PhL. Proteins placed by automatic annotation (unreviewed entries).

Sub-pathway: N-acetyl-alpha-D-glucosamine 1-phosphate from alpha-D-glucosamine 6-phosphate (route I)
Step 1 of 2: glucosamine-phosphate N-acetyltransferase (EC 2.3.1.4). Genes: HMPREF1544_11824 (S2IVW7), HMPREF1544_07174 (S2J7A8), HMPREF1544_04110 (S2K1R8)
  D-glucosamine 6-phosphate + acetyl-CoA = N-acetyl-D-glucosamine 6-phosphate + CoA + H(+) [RHEA:10292]
Step 2 of 2: phosphoacetylglucosamine mutase (EC 5.4.2.3). Genes: HMPREF1544_06728 (S2K2Q4)
  N-acetyl-alpha-D-glucosamine 1-phosphate = N-acetyl-D-glucosamine 6-phosphate [RHEA:23804]

Sub-pathway: alpha-D-glucosamine 6-phosphate from D-fructose 6-phosphate
Step 1 of 1: glutamine--fructose-6-phosphate transaminase (isomerizing) (EC 2.6.1.16). Genes: HMPREF1544_04407 (S2JJU6)
  D-fructose 6-phosphate + L-glutamine = D-glucosamine 6-phosphate + L-glutamate [RHEA:13237]

Not placed at a step:
Other members. Genes: HMPREF1544_11841 (S2IZZ0), HMPREF1544_04942 (S2JEF6), HMPREF1544_10915 (S2JIP4), HMPREF1544_04941 (S2JZG5)

Pathway: UDP-N-acetyl-alpha-D-glucosamine biosynthesis (nucleotide-sugar biosynthesis) in Mucor circinelloides 1006PhL.
